KREMEN1
Organism: Gallus gallus

Ligands in cell-cell communication lists:
1. DKK2: listed by ConnectomeDB2025; inferred from the human pair; PMID 12527209, 23484855
2. DKK3 (Dickkopf-related protein 3): listed by ConnectomeDB2025; inferred from the human pair; PMID 20370576
3. DKK4: listed by ConnectomeDB2025; inferred from the human pair; PMID 12050670, 29925589, 12527209
4. RSPO1: listed by ConnectomeDB2025; inferred from the human pair; PMID 17804805